Pyrimidine biosynthesis in Rubrobacter xylanophilus DSM 9941

Genome GCF_000014185.1 (Actinomycetota); 9 of 10 orthologous groups present.

- PyrB, Asparta (COG0540; Hte carbamoyltransferase, catalytic subunit): RXYL_RS07530 (WP_011564459.1, 305 aa), RXYL_RS14215 (WP_011565768.1, 339 aa)
- AllB, Dihydroorotase (COG0044; EC 3.5.2.3): RXYL_RS01115 (WP_011563215.1, 467 aa), RXYL_RS01805 (WP_011563352.1, 483 aa), RXYL_RS07525 (WP_011564458.1, 436 aa), RXYL_RS13715 (WP_011565670.1, 475 aa), RXYL_RS14205 (WP_011565766.1, 454 aa)
  (S)-dihydroorotate + H2O = N-carbamoyl-L-aspartate + H(+)
- PyrD, Dihydroorotate dehydrogenase (COG0167; EC 1.3.5.2): RXYL_RS07505 (WP_011564454.1, 304 aa)
  (S)-dihydroorotate + a quinone = orotate + a quinol
- PyrE, Orotate phosphoribosyltransferase (COG0461; EC 2.4.2.10): RXYL_RS11540 (WP_011565245.1, 178 aa)
  orotidine 5'-phosphate + diphosphate = orotate + 5-phospho-alpha-D-ribose 1-diphosphate
- PyrF, Orotidine-5'-phosphate decarboxylase (COG0284; EC 4.1.1.23): RXYL_RS11530 (WP_011565243.1, 280 aa)
  orotidine 5'-phosphate + H(+) = UMP + CO2
- Adk, Adenylate kinase (COG0563; EC 2.7.4.3): RXYL_RS10715 (WP_011565093.1, 208 aa)
  AMP + ATP = 2 ADP
- PyrH, Uridylate kinase (COG0528; EC 2.7.4.22): RXYL_RS07130 (WP_011564379.1, 255 aa)
  UMP + ATP = UDP + ADP
- Ndk, Nucleoside diphosphate kinase (COG0105; EC 2.7.4.6): RXYL_RS07805 (WP_011564511.1, 133 aa)
  (1) a ribonucleoside 5'-diphosphate + ATP = a ribonucleoside 5'-triphosphate + ADP. (2) a 2'-deoxyribonucleoside 5'-diphosphate + ATP = a 2'-deoxyribonucleoside 5'-triphosphate + ADP
- PyrG, CTP synthase (UTP-ammonia lyase) (COG0504; EC 6.3.4.2): RXYL_RS07370 (WP_011564427.1, 551 aa)
  UTP + L-glutamine + ATP + H2O = CTP + L-glutamate + ADP + phosphate + 2 H(+)
Not found in this genome: PyrC (COG0418)
